Organism: Erigeron canadensis
Source: MapMan bin assignment (PLAZA 5.0)

Genes assigned to this bin (1):
- ECA233G2302

MapMan bin: Protein biosynthesis > organelle machinery > plastidial ribosome > large ribosomal subunit proteome > component psRPL9
Identifier: 17.7.2.1.7
Parent bin: Protein biosynthesis > organelle machinery > plastidial ribosome > large ribosomal subunit proteome
